Sec pathway in Gracilinema caldarium DSM 7334

Genome GCF_000219725.1 (Spirochaetota); 7 of 9 orthologous groups present.

- SecA, Preprotein translocase subunit SecA (COG0653): SPICA_RS07340 (WP_013968898.1, 931 aa)
- SecE, Preprotein translocase subunit SecE (COG0690): SPICA_RS01895 (WP_041396113.1, 59 aa)
- SecG, Protein translocase subunit SecG (COG1314): SPICA_RS09285 (WP_013969253.1, 122 aa)
- SecY, Preprotein translocase subunit SecY (COG0201): SPICA_RS02050 (WP_013967881.1, 439 aa)
- Srp, Signal recognition particle GTPase Srp/Ffh (COG0541): SPICA_RS02515 (WP_013967966.1, 453 aa)
- FtsY, Signal recognition particle GTPase FtsY (COG0552): SPICA_RS06295 (WP_013968693.1, 296 aa)
- YidC, Membrane protein insertase Oxa1/YidC/SpoIIIJ (COG0706): SPICA_RS00035 (WP_013967492.1, 605 aa), SPICA_RS10835 (WP_013969549.1, 877 aa)
Not found in this genome: SecB (COG1952), Oxa1 (COG1422)
